# IL-17 signaling pathway - Macaca thibetana thibetana (Pere David's macaque)
KEGG pathway mthb04657
Organism: Macaca thibetana thibetana (Pere David's macaque) (Eukaryotes > Animals > Mammals > Primates)
The steps and any description are KEGG's general ones. This genome's genes are matched to them by orthology.
Class: Organismal Systems > Immune system

Interactions and regulation (reference wiring, genes placed by orthology):
* Key: -> activation, -| inhibition, => induced expression, =| repressed expression, --- binding, -+- dissociation, ..> indirect effect, -/- lost interaction, ... state change.
* IL25 -> the complex of IL17RA + IL17RB
* the complex of IL17RA + IL17RB -> TRADD; the complex of TRAF6 + TRAF3IP2
* TRADD -> FADD
* FADD -> CASP3/CASP8
* the complex of TRAF6 + TRAF3IP2 -> NFKB1/RELA; FOS group (FOS, FOSB, JUN, JUND, FOSL1) (indirect effect)
* FOS group => IL4; IL5; IL13; CCL17; CCL11
* NFKB1/RELA => IL4; IL5; IL13; CCL17; CCL11
* TRAF3IP2 -> IL17A; IL17RA
* IL17A -> the complex of IL17RA + IL17RC
* the complex of IL17RA + IL17RC -> MAPK1/MAPK3; GSK3B (indirect effect)
* the complex of IL17RA + IL17RC --- TRAF3IP2
* TRAF3IP2 -> the complex of TRAF5 + TRAF2
* TRAF3IP2 -> TRAF6 (ubiquitination)
* TRAF6 -> the complex of MAP3K7 + TAB3 + TAB2; CEBPB
* TRAF6 -> MAPK11 group (MAPK11, MAPK12, MAPK13, MAPK14, MAPK10, MAPK9, MAPK8, MAPK1, MAPK3, MAPK7, MAPK15) (indirect effect)
* the complex of MAP3K7 + TAB3 + TAB2 -> the complex of IKBKB + CHUK + IKBKG (phosphorylation)
* the complex of IKBKB + CHUK + IKBKG phosphorylates NFKBIA
* MAPK11 group -> FOS group
* FOS group => CXCL2 group (CXCL2, CXCL1, 126954911 [CXCL1_2_3], 126955314 [CXCL1_2_3]); CXCL6 group (CXCL6, 126954434 [CXCL5_6], 126954435 [CXCL5_6], 126954442 [CXCL5_6]); CXCL8; CXCL10; CCL2; CCL7; CCL20; IL6; TNF; PTGS2; CSF3; CSF2; 126961108 [DEFB4]/126961109 [DEFB4]; MUC5AC/MUC5B; S100A8; S100A9; LCN2; MMP1; MMP3; MMP9; MMP13
* CEBPB => CXCL2 group; CXCL6 group; CXCL8; CXCL10; CCL2; CCL7; CCL20; IL6; TNF; PTGS2; CSF3; CSF2; 126961108 [DEFB4]/126961109 [DEFB4]; MUC5AC/MUC5B; S100A8; S100A9; LCN2; MMP1; MMP3; MMP9; MMP13
* the complex of TRAF5 + TRAF2 -> ELAVL1
* the complex of TRAF5 + TRAF2 -| SRSF1/126932763 [SRSF1]
* GSK3B -| CEBPB (phosphorylation)
* MAPK1/MAPK3 -| CEBPB (phosphorylation)
* TRAF3 -| the complex of IL17RA + IL17RC
* the complex of TNFAIP3 + ANAPC5 -| TRAF6
* the complex of TNFAIP3 + ANAPC5 --- the complex of IL17RA + IL17RC
* TBK1 -| TRAF3IP2 (phosphorylation)
* NFKB1/RELA => CXCL2 group; CXCL6 group; CXCL8; CXCL10; CCL2; CCL7; CCL20; IL6; TNF; PTGS2; CSF3; CSF2; 126961108 [DEFB4]/126961109 [DEFB4]; MUC5AC/MUC5B; S100A8; S100A9; LCN2; MMP1; MMP3; MMP9; MMP13
* NFKB1/RELA -+- NFKBIA
* IL17F -> the complex of IL17RA + IL17RC
* TRAF4/126956100 [TRAF4] -| TRAF3IP2
* IKBKE -> TRAF3IP2 (phosphorylation)
* USP25 -| TRAF6; the complex of TRAF5 + TRAF2
* IL17C -> the complex of IL17RA + IL17RE
* the complex of IL17RA + IL17RE -> the complex of TRAF6 + TRAF3IP2
* the complex of TRAF6 + TRAF3IP2 -> NFKB1/RELA; FOS group (indirect effect)
* FOS group => IL1B; IFNG
* NFKB1/RELA => IL1B; IFNG
* IL17B -> IL17RB
* IL17RB -> the complex of TRAF6 + TRAF3IP2
* the complex of TRAF6 + TRAF3IP2 -> NFKB1/RELA; FOS group (indirect effect)

Genes:
* MMP1 (126936364): interstitial collagenase [K01388; EC 3.4.24.7]
* MMP3 (126936369): stromelysin-1 [K01394; EC 3.4.24.17]
* MMP9 (126963805): matrix metalloproteinase-9 [K01403; EC 3.4.24.35]
* CASP3 (126954341): caspase-3 [K02187; EC 3.4.22.56]
* FADD (126935972): FAS-associated death domain protein [K02373]
* NFKB1 (126955390): nuclear factor NF-kappa-B p105 subunit [K02580]
* GSK3B (126949239): glycogen synthase kinase-3 beta isoform X1 [K03083; EC 2.7.11.26]
* TNF (126953141): tumor necrosis factor isoform X1 [K03156]
* TRADD (126945020): tumor necrosis factor receptor type 1-associated DEATH domain protein [K03171]
* TRAF2 (126936973): TNF receptor-associated factor 2 [K03173; EC 2.3.2.27]
* TRAF3 (126959960): TNF receptor-associated factor 3 [K03174]
* TRAF6 (126936615): TNF receptor-associated factor 6 [K03175; EC 2.3.2.27]
* ANAPC5 (126930611): anaphase-promoting complex subunit 5 isoform X1 [K03352]
* HSP90AB1 (126952392): heat shock protein HSP 90-beta [K04079]
* 126955457: LOW QUALITY PROTEIN: heat shock protein HSP 90-alpha-like [K04079]
* 126958418: heat shock protein HSP 90-alpha [K04079]
* MAPK1 (126929669): mitogen-activated protein kinase 1 [K04371; EC 2.7.11.24]
* MAPK3 (126944456): mitogen-activated protein kinase 3 isoform X1 [K04371; EC 2.7.11.24]
* FOS (126959543): protein c-Fos [K04379]
* CASP8 (126932110): caspase-8 isoform X1 [K04398; EC 3.4.22.61]
* TAB2 (126952491): TAK1-binding protein 2 [K04404]
* MAP3K7 (126952936): mitogen-activated protein kinase kinase kinase 7 [K04427; EC 2.7.11.25]
* MAPK10 (126954697): mitogen-activated protein kinase 8/9/10 (c-Jun N-terminal kinase) [K04440; EC 2.7.11.24]
* MAPK9 (126956917): mitogen-activated protein kinase 8/9/10 (c-Jun N-terminal kinase) [K04440; EC 2.7.11.24]
* MAPK8 (126963142): mitogen-activated protein kinase 8/9/10 (c-Jun N-terminal kinase) [K04440; EC 2.7.11.24]
* MAPK11 (126929437): p38 MAP kinase [K04441; EC 2.7.11.24]
* MAPK12 (126929447): p38 MAP kinase [K04441; EC 2.7.11.24]
* MAPK13 (126952773): p38 MAP kinase [K04441; EC 2.7.11.24]
* MAPK14 (126952775): p38 MAP kinase [K04441; EC 2.7.11.24]
* JUN (126962798): transcription factor AP-1 [K04448]
* JUND (126942299): transcription factor jun-D [K04449]
* MAPK7 (126939027): mitogen-activated protein kinase 7 [K04464; EC 2.7.11.24]
* CHUK (126963067): inhibitor of nuclear factor kappa-B kinase subunit alpha [K04467; EC 2.7.11.10]
* FOSL1 (126935406): fos-like antigen 1 [K04502]
* IL1B (126933366): interleukin-1 beta [K04519]
* IFNG (126930989): interferon gamma [K04687]
* NFKBIA (126959170): NF-kappa-B inhibitor alpha [K04734]
* RELA (126935358): transcription factor p65 [K04735]
* IL17RA (126929603): interleukin-17 receptor A [K05164]
* IL17RB (126948789): interleukin 17 receptor B [K05165]
* IL17RC (126947714): interleukin-17 receptor C isoform X1 [K05166]
* IL17RE (126947733): interleukin 17 receptor E [K05168]
* IL6 (126950025): interleukin-6 isoform X1 [K05405]
* TBK1 (126930857): serine/threonine-protein kinase TBK1 isoform X1 [K05410; EC 2.7.11.10]
* CSF3 (126938630): granulocyte colony-stimulating factor [K05423]
* CSF2 (126956025): granulocyte-macrophage colony-stimulating factor [K05427]
* IL5 (126956041): interleukin-5 [K05428]
* IL4 (126956021): interleukin-4 isoform X1 [K05430]
* IL13 (126956018): interleukin-13 [K05435]
* IL17A (126953695): interleukin-17A [K05489]
* IL17B (126956096): interleukin-17B [K05490]
* IL17C (126944341): interleukin-17C [K05491]
* IL17D (126940699): interleukin-17D isoform X1 [K05492]
* IL25 (126958247): interleukin-25 isoform X1 [K05493]
* IL17F (126953693): interleukin-17F [K05494]
* CXCL2 (126954905): C-X-C motif chemokine 2 [K05505]
* 126954911: growth-regulated alpha protein-like [K05505]
* CXCL1 (126954917): growth-regulated alpha protein [K05505]
* 126955314: growth-regulated alpha protein-like [K05505]
* 126954434: C-X-C motif chemokine 5-like [K05506]
* 126954435: C-X-C motif chemokine 5-like [K05506]
* 126954442: C-X-C motif chemokine 5-like [K05506]
* CXCL6 (126954915): C-X-C motif chemokine 6 [K05506]
* CCL7 (126939581): C-C motif chemokine 7 [K05509]
* IKBKB (126960750): inhibitor of nuclear factor kappa-B kinase subunit beta [K07209; EC 2.7.11.10]
* IKBKG (126945470): inhibitor of nuclear factor kappa-B kinase subunit gamma [K07210]
* IKBKE (126938771): inhibitor of nuclear factor kappa-B kinase subunit epsilon [K07211; EC 2.7.11.10]
* MMP13 (126935447): collagenase 3 [K07994; EC 3.4.24.-]
* FOSB (126943490): protein FosB [K09029]
* HSP90B1 (126930897): heat shock protein 90kDa beta [K09487]
* TRAF4 (126938725): TNF receptor-associated factor 4 isoform X1 [K09848]
* 126956100: TNF receptor-associated factor 4-like [K09848]
* TRAF5 (126948771): TNF receptor-associated factor 5 isoform X1 [K09849]
* CXCL8 (126954919): interleukin-8 [K10030]
* CEBPB (126964389): CCAAT/enhancer binding protein (C/EBP), beta [K10048]
* USP25 (126950775): ubiquitin carboxyl-terminal hydrolase 25 isoform X1 [K11849; EC 3.4.19.12]
* TNFAIP3 (126952579): tumor necrosis factor alpha-induced protein 3 [K11859; EC 3.4.19.12]
* PTGS2 (126950108): prostaglandin-endoperoxide synthase 2 [K11987; EC 1.14.99.1]
* CXCL10 (126954877): C-X-C motif chemokine 10 [K12671]
* TAB3 (126945273): TGF-beta-activated kinase 1 and MAP3K7-binding protein 3 isoform X1 [K12793]
* 126932763: serine/arginine-rich splicing factor 1 [K12890]
* SRSF1 (126939412): serine/arginine-rich splicing factor 1 [K12890]
* ELAVL1 (126942794): ELAV-like protein 1 [K13088]
* MUC5AC (126935730): mucin-5AC [K13908]
* MUC5B (126935822): mucin-5B isoform X1 [K13908]
* CCL2 (126939582): C-C motif chemokine 2 [K14624]
* CCL20 (126932879): C-C motif chemokine 20 isoform X1 [K14625]
* CCL11 (126939586): eotaxin [K16597]
* MAPK15 (126960964): mitogen-activated protein kinase 15 [K19603; EC 2.7.11.24]
* CCL17 (126943909): C-C motif chemokine 17 [K21083]
* 126961108: defensin beta 4A-like [K21100]
* 126961109: defensin beta 4A-like [K21100]
* TRAF3IP2 (126953588): adaptor protein CIKS [K21124]
* S100A8 (126935114): protein S100-A8 [K21127]
* S100A9 (126934896): protein S100-A9 [K21128]
* LCN2 (126937088): lipocalin 2 [K21129]
